Hydrogen sulfide biosynthesis in Spongiactinospora gelatinilytica

Class: Sulfur metabolism. Proteins placed by automatic annotation (unreviewed entries).

Sub-pathway: sulfite from sulfate
Step 1 of 3: sulfate adenylyltransferase (EC 2.7.7.4). Genes: cysN (C1I98_36290, A0A2W2FD31)
  sulfate + ATP + H(+) = adenosine 5'-phosphosulfate + diphosphate [RHEA:18133]
